Histidine metabolism - Pseudomonas bambusae
KEGG pathway pbab00340
Organism: Pseudomonas bambusae (Prokaryotes > Bacteria > other Gammaproteobacteria > Pseudomonas)
Projected from a reference pathway through KEGG orthologs, so not all of it need apply to this organism.
Only part of this genome's gene assignments is listed here.
Class: Metabolism > Amino acid metabolism

[Histidine biosynthesis, PRPP => histidine (module M00026, complete in this genome)]
(1) 5-Phospho-alpha-D-ribose 1-diphosphate <=> 1-(5-Phospho-D-ribosyl)-ATP. 1-(5-Phospho-D-ribosyl)-ATP + Diphosphate <=> ATP + 5-Phospho-alpha-D-ribose 1-diphosphate (R01071, EC 2.4.2.17). Catalysed by ATP phosphoribosyltransferase: hisG (AAEO81_06055).
(2) 1-(5-Phospho-D-ribosyl)-ATP => Phosphoribosyl-AMP. Reaction R04035.
(3) Phosphoribosyl-AMP => 5-(5-Phospho-D-ribosylaminoformimino)-1-(5-phosphoribosyl)-imidazole-4-carboxamide. Phosphoribosyl-AMP + H2O <=> 5-(5-Phospho-D-ribosylaminoformimino)-1-(5-phosphoribosyl)-imidazole-4-carboxamide (R04037, EC 3.5.4.19). Catalysed by phosphoribosyl-AMP cyclohydrolase: hisI (AAEO81_28710).
(4) 5-(5-Phospho-D-ribosylaminoformimino)-1-(5-phosphoribosyl)-imidazole-4-carboxamide => N-(5'-Phospho-D-1'-ribulosylformimino)-5-amino-1-(5''-phospho-D-ribosyl)-4-imidazolecarboxamide. Reaction R04640.
(5) N-(5'-Phospho-D-1'-ribulosylformimino)-5-amino-1-(5''-phospho-D-ribosyl)-4-imidazolecarboxamide => D-erythro-1-(Imidazol-4-yl)glycerol 3-phosphate. N-(5'-Phospho-D-1'-ribulosylformimino)-5-amino-1-(5''-phospho-D-ribosyl)-4-imidazolecarboxamide + L-Glutamine <=> D-erythro-1-(Imidazol-4-yl)glycerol 3-phosphate + 1-(5'-Phosphoribosyl)-5-amino-4-imidazolecarboxamide + L-Glutamate (R04558, EC 4.3.2.10). Catalysed by imidazole glycerol-phosphate synthase subunit HisF: hisF (AAEO81_29240); imidazole glycerol-phosphate synthase subunit HisH: hisH (AAEO81_29255).
(6) D-erythro-1-(Imidazol-4-yl)glycerol 3-phosphate => 3-(Imidazol-4-yl)-2-oxopropyl phosphate. Reaction R03457.
(7) 3-(Imidazol-4-yl)-2-oxopropyl phosphate <=> L-Histidinol phosphate. L-Histidinol phosphate + 2-Oxoglutarate <=> 3-(Imidazol-4-yl)-2-oxopropyl phosphate + L-Glutamate (R03243, EC 2.6.1.9). Catalysed by histidinol-phosphate aminotransferase: hisC (AAEO81_06065), hisC (AAEO81_09435).
(8) L-Histidinol phosphate => L-Histidinol. Reaction R03013.
(9) L-Histidinol => L-Histidinal. L-Histidinol + NAD+ <=> L-Histidinal + NADH + H+ (R03012, EC 1.1.1.23). Catalysed by histidinol dehydrogenase: hisD (AAEO81_06060).
(10) L-Histidinal => L-Histidine. L-Histidinal + H2O + NAD+ <=> L-Histidine + NADH + H+ (R01163, EC 1.1.1.23). Catalysed by histidinol dehydrogenase: hisD.

[Histidine degradation, histidine => N-formiminoglutamate => glutamate (module M00045, partly present)]
(1) L-Histidine => Urocanate. Reaction R01168.
(2) Urocanate => 4-Imidazolone-5-propanoate. 4-Imidazolone-5-propanoate <=> Urocanate + H2O (R02914, EC 4.2.1.49). Catalysed by urocanate hydratase: hutU (AAEO81_28870).
(3) 4-Imidazolone-5-propanoate => N-Formimino-L-glutamate. 4-Imidazolone-5-propanoate + H2O <=> N-Formimino-L-glutamate (R02288, EC 3.5.2.7). Catalysed by imidazolonepropionase: hutI (AAEO81_28910).
(4) N-Formimino-L-glutamate => N-Formyl-L-glutamate. Reaction R02286.
(5) N-Formyl-L-glutamate => L-Glutamate. N-Formyl-L-glutamate + H2O <=> Formate + L-Glutamate (R00525, EC 3.5.1.68). Catalysed by N-formylglutamate deformylase: hutG (AAEO81_28915).

[Further reactions]
  L-Glutamate + L-Cysteine => gamma-L-Glutamyl-L-cysteine. ATP + L-Glutamate + L-Cysteine <=> ADP + Orthophosphate + gamma-L-Glutamyl-L-cysteine (R00894, EC 6.3.2.2). Catalysed by glutamate---cysteine ligase: gshA (AAEO81_29585).

[Modules complete in this genome]
  Histidine biosynthesis, PRPP => histidine (M00026)
